Protein homeostasis > protein quality control > Hsp60 chaperone system > Hsp60-co-chaperone (Hsp20)
Ananas comosus, MapMan bin assignment (PLAZA 5.0)

Identifier: 19.1.7.2
Parent bin: Protein homeostasis > protein quality control > Hsp60 chaperone system

Genes assigned to this bin (2):
- Aco019071
- LOC109714017 (20 kDa chaperonin, chloroplastic-like)
